Organism: Gloeothece citriformis PCC 7424. Proteins placed by automatic annotation (unreviewed entries).

Sub-pathway: L-valine from pyruvate
Step 1 of 4: acetolactate synthase (EC 2.2.1.6). Genes: PCC7424_1457 (B7K8D9), PCC7424_4988 (B7KFL6)
  2 pyruvate + H(+) = (2S)-2-acetolactate + CO2 [RHEA:25249]
Step 3 of 4: dihydroxy-acid dehydratase (EC 4.2.1.9). Genes: ilvD (PCC7424_2821, B7K8N0)
  (2R)-2,3-dihydroxy-3-methylbutanoate = 3-methyl-2-oxobutanoate + H2O [RHEA:24809]
  (2R,3R)-2,3-dihydroxy-3-methylpentanoate = (S)-3-methyl-2-oxopentanoate + H2O [RHEA:27694]
Step 4 of 4: branched-chain-amino-acid transaminase (EC 2.6.1.42). Genes: ilvE (PCC7424_4800, B7KD36)
  L-leucine + 2-oxoglutarate = 4-methyl-2-oxopentanoate + L-glutamate [RHEA:18321]
  L-valine + 2-oxoglutarate = 3-methyl-2-oxobutanoate + L-glutamate [RHEA:24813]
  L-isoleucine + 2-oxoglutarate = (S)-3-methyl-2-oxopentanoate + L-glutamate [RHEA:24801]

Pathway: L-valine biosynthesis (amino-acid biosynthesis) in Gloeothece citriformis PCC 7424.
